Bacteriochlorophyll biosynthesis in Gloeocapsopsis dulcis AAB1 = 1H9

Class: Porphyrin-containing compound metabolism. Proteins placed by automatic annotation (unreviewed entries).

Member: ferredoxin:protochlorophyllide reductase (ATP-dependent) (EC 1.3.7.7). Genes: chlB (BWI75_06160, A0A6N8FUF4)
  chlorophyllide a + oxidized 2[4Fe-4S]-[ferredoxin] + 2 ADP + 2 phosphate = protochlorophyllide a + reduced 2[4Fe-4S]-[ferredoxin] + 2 ATP + 2 H2O [RHEA:28202]
